Pathway: Autoimmune thyroid disease - Pteropus alecto (black flying fox)
KEGG pathway pale05320
Organism: Pteropus alecto (black flying fox) (Eukaryotes > Animals > Mammals > Chiroptera)
The steps and any description are KEGG's general ones. This genome's genes are matched to them by orthology.
Class: Human Diseases > Immune disease

The classification of autoimmune throid disease (AITD) includes Hashimoto's thyroiditis (HT) or chronic autoimmune thyroiditis and its variants, Graves' disease (GD) and autoimmune atrophic thyroiditis or primary myxedema. HT is characterized by the presence of goitre, thyroid autoantibodies against thyroid peroxidase (TPO) and thyroglobulin (Tg) in serum and varying degrees of thyroid dysfunction. During HT, self-reactive CD4+ T lymphocytes (Th) recruit B cells and CD8+ T cells (CTL) into the thyroid. Disease progression leads to the death of thyroid cells and hypothyroidism. Both autoantibodies and thyroid-specific cytotoxic T lymphocytes (CTLs) have been proposed to be responsible for autoimmune thyrocyte depletion. In GD, the TSH-R is the most important autoantigen. Antibodies directed against it mimic the effects of the hormone on thyroid cells, TSH, stimulating autonomous production of thyroxine and triiodothyronine and causing hyperthyroidism. The presence of TSH-R-blocking antibodies that bind the TSH receptor in a similar fashion to the antibodies in patients with Grave's disease but that block rather than activate the receptor explains some cases of atrophic hypothyroidism.

[Interactions and regulation (reference wiring, genes placed by orthology)]
  CD80/CD86 activates CD28.
  102890716 [MHC2] group (102890716 [MHC2], 102895822 [MHC2], 102896083 [MHC2], 102892493 [MHC2], 102894815 [MHC2], 102895566 [MHC2], 102883286 [MHC2], 102883801 [MHC2], 102884055 [MHC2], 102895309 [MHC2], 102892903 [MHC2]) activates 102898423 [TRBV]/102891942 [TRBV].
  FASLG activates FAS.
  102885874 [MHC1]/102887544 [MHC1]/102898809 [MHC1] activates 102898423 [TRBV]/102891942 [TRBV].
  CD40LG activates CD40.
  102892050 [IGH] activates TSHR.
  CD86 activates CD28.
  102892050 [IGH] inhibits TSHR.

[Genes]
  102893886: interferon alpha [K05414]
  102890009: interferon alpha [K05414]
  102890716: HLA class II histocompatibility antigen, DO alpha chain [K06752]
  102895822: HLA class II histocompatibility antigen, DQ alpha 2 chain [K06752]
  102896083: HLA class II histocompatibility antigen, DR alpha chain [K06752]
  102892493: HLA class II histocompatibility antigen, DM alpha chain isoform X3 [K06752]
  102894815: HLA class II histocompatibility antigen, DO beta chain [K06752]
  102895566: HLA class II histocompatibility antigen, DQ beta 1 chain-like [K06752]
  102883286: LOW QUALITY PROTEIN: HLA class II histocompatibility antigen, DP beta 1 chain [K06752]
  102883801: rano class II histocompatibility antigen, A beta chain-like [K06752]
  102884055: DLA class II histocompatibility antigen, DR-1 beta chain-like [K06752]
  102895309: HLA class II histocompatibility antigen, DQ alpha 2 chain-like [K06752]
  102892903: HLA class II histocompatibility antigen, DM beta chain [K06752]
  CTLA4 (102884443): cytotoxic T-lymphocyte protein 4 [K06538]
  TPO (102894645): LOW QUALITY PROTEIN: thyroid peroxidase [K00431; EC 1.11.1.8]
  TG (102898256): thyroglobulin [K10809]
  102898423: T-cell receptor beta chain V region [K10785]
  102891942: T-cell receptor beta chain V region [K10785]
  CD80 (102893707): T-lymphocyte activation antigen CD80 [K05412]
  CD86 (102897001): T-lymphocyte activation antigen CD86 [K05413]
  CD28 (102884019): T-cell-specific surface glycoprotein CD28 [K06470]
  IL2 (102895516): interleukin-2 [K05429]
  102885874: HLA class I histocompatibility antigen, B-48 alpha chain-like [K06751]
  102887544: H-2 class I histocompatibility antigen, Q10 alpha chain isoform X2 [K06751]
  102898809: LOW QUALITY PROTEIN: HLA class I histocompatibility antigen, alpha chain G-like [K06751]
  FASLG (102883204): tumor necrosis factor ligand superfamily member 6 [K04389]
  FAS (102879561): tumor necrosis factor receptor superfamily member 6 isoform X5 [K04390]
  PRF1 (102890663): perforin-1 [K07818]
  102881776: granzyme B(G,H) [K01353; EC 3.4.21.79]
  102881520: mast cell protease 1A-like [K01353; EC 3.4.21.79]
  CD40LG (102885468): CD40 ligand [K03161]
  CD40 (102890443): tumor necrosis factor receptor superfamily member 5 isoform X1 [K03160]
  IL4 (102890025): interleukin-4 [K05430]
  IL5 (102890771): interleukin-5 [K05428]
  IL10 (102887289): interleukin-10 [K05443]
  102892050: immunoglobulin heavy chain [K06856]
  TSHR (102879305): thyrotropin receptor isoform X1 [K04249]
  CGA (102890788): glycoprotein hormones alpha chain [K08522]
  TSHB (102887106): thyrotropin subunit beta [K05251]

[Compounds on the reference map, across all species]
Iodine; Thyroxine; Triiodothyronine

[Related pathways]
  Apoptosis; Cell adhesion molecules; Complement and coagulation cascades; Antigen processing and presentation; T cell receptor signaling pathway; B cell receptor signaling pathway; Thyroid hormone synthesis
